Methionine biosynthesis in Oceanihabitans IOP 32

Genome GCF_009498295.1 (Bacteroidota); 7 of 10 orthologous groups present.

- ThrA, Homoserine dehydrogenase (COG0460; EC 1.1.1.3): FEZ18_RS01275 (WP_153266637.1, 814 aa), FEZ18_RS09955 (WP_153268163.1, 1133 aa)
  (1) L-homoserine + NAD(+) = L-aspartate 4-semialdehyde + NADH + H(+). (2) L-homoserine + NADP(+) = L-aspartate 4-semialdehyde + NADPH + H(+)
- MetC, Cystathionine gamma-synthase (COG0626; EC 2.5.1.48): FEZ18_RS00770 (WP_153266545.1, 401 aa), FEZ18_RS05610 (WP_153267400.1, 379 aa), FEZ18_RS09960 (WP_153268164.1, 389 aa)
  O-succinyl-L-homoserine + L-cysteine = L,L-cystathionine + succinate + H(+)
- MET2, Homoserine O-acetyltransferase (COG2021; EC 2.3.1.31): FEZ18_RS09955 (WP_153268163.1, 1133 aa)
  L-homoserine + acetyl-CoA = O-acetyl-L-homoserine + CoA
- MET17, O-acetylhomoserine sulfhydrylase (COG2873; EC 2.5.1.49): FEZ18_RS09945 (WP_153268161.1, 424 aa)
  O-acetyl-L-homoserine + methanethiol = L-methionine + acetate + H(+)
- MetH1, Methionine synthase I (cobalamin-dependent), methyltransferase domain (COG0646; EC 2.1.1.13): FEZ18_RS10000 (WP_153268171.1, 337 aa)
  (6S)-5-methyl-5,6,7,8-tetrahydrofolate + L-homocysteine = (6S)-5,6,7,8-tetrahydrofolate + L-methionine
- MetH2, Methionine synthase I, cobalamin-binding domain (COG1410; EC 2.1.1.13): FEZ18_RS10005 (WP_153268172.1, 890 aa)
  (6S)-5-methyl-5,6,7,8-tetrahydrofolate + L-homocysteine = (6S)-5,6,7,8-tetrahydrofolate + L-methionine
- MetK, S-adenosylmethionine synthetase (COG0192; EC 2.5.1.6): FEZ18_RS09825 (WP_153268139.1, 417 aa)
  L-methionine + ATP + H2O = S-adenosyl-L-methionine + phosphate + diphosphate
Not found in this genome: MetA (COG1897), MetE (COG0620), MetK2 (COG1812)
